ent-kaurene biosynthesis I

Organism: Zea mays CML333
Source: MaizeGDB_E2P2_CML333 E2P2 pathway table (computationally predicted pathway/genome database)

Identifier: PWY-5032
Pathway class: Gibberellin and Gibberellin Precursor Biosynthesis
Part of: kauralexin biosynthesis
Linked pathways: ent-kaurene -> gibberellin A12 biosynthesis
Evidence in the reference record: experimental

Summary (from the reference record of this pathway):
General information: The biosynthesis of ent-kaurene represents the first committed step in the biosynthesis of gibberellins in the terpenoid biosynthesis. As diterpenoids, gibberellins are synthesized from the geranylgeranyl diphosphate (GGPP), which is also an essential precursor in the biosynthesis of several isoprenoids necessary for plant growth and development such as carotenoids, prenyl quinines, chlorophylls and formation of geranygeranylated proteins. GGPP synthase catalyzes the condensation of IPP (originating, in plants, from the plastidic methylerythritol phosphate pathway I) with an allylic prenyl diphosphate FPP to give GGPP. Cyclization of the linear GGPP to the tetracyclic ent-kaurene occurs in two steps; first GGPP is converted to the bicyclic compound ent-copalyl diphosphate by an enzyme called copalyl diphosphate synthase (CPS) which is then converted to ent-kaurene by an ent-kaurene synthase (KS). In Arabidopsis, these enzymes have been shown to be localized in plastids. In the fungi Gibberella fujikuroi and Phaeosphaeria spp. CPS and KS activities reside in the same protein, albeit in separate catalytic sites [PMID 9268298, 10644675, 10803977]. In plants, however, both activities are carried by two separate enzymes. In Arabidopsis CPS transcripts are present in much lower quantities than those of KS transcripts, indicating that CPS may act as a bottle-neck regulator functioning as a branch point in terpenoid biosynthesis, and committing to the synthesis of ent-kaurenoids and GAs.

Reaction steps:
1. geranylgeranyl diphosphate => (-)-ent-copalyl diphosphate (EC 5.5.1.13; 5.5.1.13-RXN)
   enzyme: ent-copalyl diphosphate synthase, encoded by Zm00026ab020990, Zm00026ab048180, Zm00026ab168390, Zm00026ab418060
2. (-)-ent-copalyl diphosphate => diphosphate + ent-kaurene (EC 4.2.3.19; 4.2.3.19-RXN)
   enzyme: ent-kaurene synthase, encoded by Zm00026ab070930, Zm00026ab418080

Genes (6): Zm00026ab020990, Zm00026ab048180, Zm00026ab168390, Zm00026ab418060, Zm00026ab070930, Zm00026ab418080
